Protein homeostasis > autophagy
Prasinoderma coloniale, MapMan bin assignment (PLAZA 5.0)

Identifier: 19.3
Parent bin: Protein homeostasis
Child terms with annotated genes: Protein homeostasis > autophagy > initiation complex (1); Protein homeostasis > autophagy > nucleation complexes (6); Protein homeostasis > autophagy > phagophore expansion (8)

Protein homeostasis > autophagy > initiation complex (1):
PRCOL_00004356

Protein homeostasis > autophagy > nucleation complexes (6):
- PRCOL_00004168
- PRCOL_00003442
- PRCOL_00007095
- PRCOL_00005117
- PRCOL_00000780
- PRCOL_00005596

Protein homeostasis > autophagy > phagophore expansion (8):
PRCOL_00001921, PRCOL_00003774, PRCOL_00000043, PRCOL_00005698, PRCOL_00006952, PRCOL_00004022, PRCOL_00001711, PRCOL_00006710
